Phytohormone action > signalling peptides > NCRP (non-cysteine-rich-peptide) category > CEP-peptide activity > CEP-precursor polypeptide
Calamus simplicifolius, MapMan bin assignment (PLAZA 5.0)

Identifier: 11.10.1.3.1
Parent bin: Phytohormone action > signalling peptides > NCRP (non-cysteine-rich-peptide) category > CEP-peptide activity

Genes assigned to this bin (4):
CALSI_Maker00002131, CALSI_Maker00004302, CALSI_Maker00036396, CALSI_Maker00046951
